One subsystem of EMBL GEMs Azohydromonas lata NBRC 102462, a genome-scale metabolic model of Azohydromonas lata NBRC 102462: 3 reactions and 5 genes.
The model file names no subsystems; reactions are grouped by the subsystem or pathway that their identifiers have in BiGG, VMH, KEGG or MetaCyc, so a group may be only a fragment of its pathway.

1. Choline dehydrogenase, EC 1.1.1.1
   Choline + NAD+ → Betaine aldehyde + H+ + NADH  (cytosol)
   Genes: WP_084267620.1

2. D amino acid oxidase, EC 1.4.3.3
   D-Alanine + H2O + O2 → Hydrogen peroxide + Ammonium + Pyruvate  (cytosol)
   Genes: WP_084267486.1

3. G glutamyltransferase, EC 2.3.2.2
   L-Alanine + Reduced glutathione → Cys-Gly + 5 L Glutamyl L alanine  (cytosol)
   Genes: WP_084267789.1 or (WP_066332741.1 and WP_084267680.1)

Genes: WP_084267620.1, WP_084267486.1, WP_084267789.1, WP_066332741.1, WP_084267680.1

Subsystem: Other Amino Acid Metabolism